One subsystem of 1217696.3 (emmamglass/ProbioticsAndWomensHealth), a genome-scale metabolic model of Acinetobacter colistiniresistens: 14 reactions and 20 genes.
The model file names no subsystems; reactions are grouped by the subsystem or pathway that their identifiers have in BiGG, VMH, KEGG or MetaCyc, so a group may be only a fragment of its pathway.
Identifiers like ahl:AHTJS_05605 are KEGG genes, often of other species, which seem to stand in for this genome's matching genes.

- (R)-S-Lactoylglutathione ⇌ 2-Oxopropanal + GSH in the cytosol. (R)-S-Lactoylglutathione methylglyoxal-lyase (isomerizing) (EC 4.4.1.5), encoded by ahl:AHTJS_05605 or acit:HPK19_02265.
- H2O + (R)-S-Lactoylglutathione ⇌ GSH + H+ + D-Lactate in the cytosol. Glyoxalase Ii (EC 3.1.2.6), encoded by oli:FKG96_18140 or ppn:Palpr_0624 or ads:FPL17_08020 or rti:DC20_01545 or ads:FPL17_12295.
- D-Lactate + NAD ⇌ NADH + Pyruvate + H+ in the cytosol. D-Lactate Dehydrogenase (EC 1.1.1.28), encoded by ads:FPL17_13840 or ebm:SG0102_13240.
- NAD + L-Malate ⇌ NADH + CO2 + Pyruvate in the cytosol. 'malic' enzyme (EC 1.1.1.38, 1.1.1.39), encoded by cyi:CBM981_0512 or ads:FPL17_08940.
- NADP + L-Malate ⇌ NADPH + CO2 + Pyruvate in the cytosol. Malate Dehydrogenase (Oxaloacetate Decarboxylating) (Nadp+) (EC 1.1.1.40), encoded by ads:FPL17_08050.
- L-Lactate + 2 Cytochrome c3+ ⇌ Pyruvate + 2 H+ + 2 Cytochrome c2+ in the cytosol. L-Lactate Dehydrogenase (Ferricytochrome) (EC 1.1.2.3), encoded by ads:FPL17_13845.
- H2O + ATP + Pyruvate → Phosphate + AMP + Phosphoenolpyruvate + 3 H+ in the cytosol. ATP:pyruvate, water phosphotransferase (EC 2.7.9.2), encoded by ads:FPL17_07730.
- H2O + CO2 + Phosphoenolpyruvate ⇌ Phosphate + Oxaloacetate + H+ in the cytosol. Phosphoenolpyruvate Carboxylase (EC 4.1.1.31), encoded by ads:FPL17_14555.
- FAD + L-Malate ⇌ Oxaloacetate + FADH2 in the cytosol. (S)-Malate:(acceptor) oxidoreductase (EC 1.1.5.4), encoded by ads:FPL17_10740.
- H2O + 2-Oxopropanal → H+ + D-Lactate in the cytosol. (R)-Lactate Hydro-Lyase (EC 4.2.1.130), encoded by ads:FPL17_04795.
- Acetyl-CoA + Glyoxalate + H2O → CoA + L-Malate + H+ in the cytosol. Malate Synthase (EC 2.3.3.9, 4.1.3.2), encoded by ads:FPL17_04350.
- ATP + Acetate → Acetyl adenylate + PPi in the cytosol. ATP:acetate adenylyltransferase (EC 6.2.1.1), encoded by ads:FPL17_15245.
- CoA + Acetyl adenylate ⇌ AMP + Acetyl-CoA + H+ in the cytosol. Acetyl Adenylate:Coa Acetyltransferase (EC 6.2.1.1), encoded by ads:FPL17_15245.
- H2O + Acetyl-CoA → CoA + Acetate + H+ in the cytosol. Acetyl-CoA hydrolase (EC 3.1.2.1), encoded by aex:Astex_0115.

Subsystem: Pyruvate metabolism